Organism: Selenihalanaerobacter shriftii. Proteins placed by automatic annotation (unreviewed entries).

Sub-pathway: CO(2) and NH(3) from carbamoyl phosphate
Step 1 of 1: carbamate kinase (EC 2.7.2.2). Genes: SAMN02745118_00382 (A0A1T4JSL2), SAMN02745118_02187 (A0A1T4PIQ8)
  hydrogencarbonate + NH4(+) + ATP = carbamoyl phosphate + ADP + H2O + H(+) [RHEA:10152]

Pathway: carbamoyl phosphate degradation (metabolic intermediate metabolism) in Selenihalanaerobacter shriftii.
